Pathway: RNA polymerase - Terricaulis silvestris
KEGG pathway tsv03020
Organism: Terricaulis silvestris (Prokaryotes > Bacteria > Alphaproteobacteria > Terricaulis)
Derived from the reference map by orthology, which does not show that the pathway is active here.
Class: Genetic Information Processing > Transcription

Genes:
* rpoB (DSM104635_03168): DNA-directed RNA polymerase subunit beta [K03043; EC 2.7.7.6]
* rpoC (DSM104635_03167): DNA-directed RNA polymerase subunit beta' [K03046; EC 2.7.7.6]
* rpoA (DSM104635_01871): DNA-directed RNA polymerase subunit alpha [K03040; EC 2.7.7.6]
* rpoZ (DSM104635_02172): DNA-directed RNA polymerase subunit omega [K03060; EC 2.7.7.6]
